Organism: Paracoccus denitrificans PD1222. Proteins placed by automatic annotation (unreviewed entries).

Member: dTDP-4-dehydrorhamnose 3,5-epimerase (EC 5.1.3.13). Genes: Pden_2122 (A1B3X0)
  dTDP-4-dehydro-6-deoxy-alpha-D-glucose = dTDP-4-dehydro-beta-L-rhamnose [RHEA:16969]
Member: dTDP-4-dehydrorhamnose reductase (EC 1.1.1.133). Genes: Pden_2120 (A1B3W8)
  dTDP-beta-L-rhamnose + NADP(+) = dTDP-4-dehydro-beta-L-rhamnose + NADPH + H(+) [RHEA:21796]

Pathway: dTDP-L-rhamnose biosynthesis (carbohydrate biosynthesis) in Paracoccus denitrificans PD1222.
